Organism: Methanolacinia petrolearia DSM 11571. Proteins placed by automatic annotation (unreviewed entries).

Sub-pathway: GDP-L-fucose from GDP-alpha-D-mannose
Step 2 of 2: GDP-L-fucose synthase (EC 1.1.1.271). Genes: fcl (Mpet_1385, E1REX4)
  GDP-beta-L-fucose + NADP(+) = GDP-4-dehydro-alpha-D-rhamnose + NADPH + H(+) [RHEA:18885]

Pathway: GDP-L-fucose biosynthesis via de novo pathway (nucleotide-sugar biosynthesis) in Methanolacinia petrolearia DSM 11571.
